CTP biosynthesis via salvage pathway in Flavobacterium bizetiae

Class: Pyrimidine metabolism. Proteins placed by automatic annotation (unreviewed entries).

Sub-pathway: CTP from cytidine
Step 1 of 3: uridine/cytidine kinase (EC 2.7.1.48). Genes: udk (FLA105534_03173, A0A6J4GP31)
  uridine + ATP = UMP + ADP + H(+) [RHEA:16825]
  cytidine + ATP = CMP + ADP + H(+) [RHEA:24674]
